L-histidine degradation into L-glutamate in Marinomonas arctica

Class: Amino-acid degradation. Proteins placed by automatic annotation (unreviewed entries).

Sub-pathway: N-formimidoyl-L-glutamate from L-histidine
Step 1 of 3: histidine ammonia-lyase (EC 4.3.1.3). Genes: hutH (IBG28_03120, A0A7H1J848)
  L-histidine = trans-urocanate + NH4(+) [RHEA:21232]
Step 2 of 3: urocanate hydratase (EC 4.2.1.49). Genes: hutU (IBG28_03115, A0A7H1J847)
  4-imidazolone-5-propanoate = trans-urocanate + H2O [RHEA:13101]
Step 3 of 3: imidazolonepropionase (EC 3.5.2.7). Genes: hutI (IBG28_03125, A0A7H1J849)
  4-imidazolone-5-propanoate + H2O = N-formimidoyl-L-glutamate [RHEA:23660]
